Type IV secretion system in Acidithiobacillus ferrooxidans ATCC 23270

Genome GCF_000021485.1 (Other_Proteobacteria); 9 of 18 orthologous groups present.

- VirB1, Type IV secretion system lytic transglycosylase VirB1 (COG6031): AFE_RS07895 (WP_009566321.1, 223 aa)
- VirB4, Type IV secretion system ATPase VirB4 (COG3451): AFE_RS05110 (WP_012606799.1, 866 aa), AFE_RS05855 (WP_012606907.1, 222 aa), AFE_RS07600 (WP_012607148.1, 840 aa)
- VirB9, Type IV secretion/DNA transfer system protein VirB9/TraO/TrbG/CagX (COG3504): AFE_RS07875 (WP_012607177.1, 381 aa), AFE_RS07880 (WP_235826739.1, 326 aa)
- VirB10, Type IV secretion/DNA transfer system protein VirB10/TraF (COG2948): AFE_RS07885 (WP_041645907.1, 495 aa)
- VirD2, Type IV secretion/DNA transfer system DNA endonuclease (relaxase) VirD2 (COG3843): AFE_RS07530 (WP_012607138.1, 516 aa)
- VirD4, Type IV secretion/DNA transfer system ATPase VirD4/TraG/TraD (COG3505): AFE_RS05925 (WP_012606923.1, 619 aa), AFE_RS07900 (WP_012607179.1, 834 aa)
- TraF, Type IV secretion/DNA transfer system protease TraF (COG4959): AFE_RS05120 (WP_012606801.1, 184 aa), AFE_RS08025 (WP_226832984.1, 196 aa)
- TrbD, Type IV secretion/DNA transfer system protein TrbD, VirB3/TrbD family (COG5268): AFE_RS07595 (WP_012607147.1, 125 aa)
- TrbF, Type IV secretion/DNA transfer system protein TrbF, VirB8/TrbF family (COG3701): AFE_RS07870 (WP_009564688.1, 222 aa)
Not found in this genome: VirB2 (COG3838), VirB3 (COG3702), VirB5 (COG6032), VirB6 (COG3704), VirB7 (COG6033), VirB8 (COG3736), VirB11 (COG0630), VirJ (COG3946), TrbL (COG3846)
